Ether lipid metabolism - Enterobacter roggenkampii DSM 16690
KEGG pathway ern00565
Organism: Enterobacter roggenkampii DSM 16690 (Prokaryotes > Bacteria > Enterobacteria > Enterobacter)
The steps and any description are KEGG's general ones. This genome's genes are matched to them by orthology.
Class: Metabolism > Lipid metabolism

Reactions:
O-1-Alk-1-enyl-2-acyl-sn-glycero-3-phosphoethanolamine => 1-(1-Alkenyl)-sn-glycero-3-phosphoethanolamine. O-1-Alk-1-enyl-2-acyl-sn-glycero-3-phosphoethanolamine + H2O <=> 1-(1-Alkenyl)-sn-glycero-3-phosphoethanolamine + Carboxylate (R07379, EC 3.1.1.4). Catalysed by phospholipase A1/A2: BFV67_21205.
1-Radyl-2-acyl-sn-glycero-3-phosphocholine => 1-Organyl-2-lyso-sn-glycero-3-phosphocholine. 1-Radyl-2-acyl-sn-glycero-3-phosphocholine + H2O <=> 1-Organyl-2-lyso-sn-glycero-3-phosphocholine + Carboxylate (R07387, EC 3.1.1.4). Catalysed by phospholipase A1/A2: BFV67_21205.
